# Lysine biosynthesis - Burkholderia lata
KEGG pathway bur00300
Organism: Burkholderia lata (Prokaryotes > Bacteria > Betaproteobacteria > Burkholderia)
The steps and any description are KEGG's general ones. This genome's genes are matched to them by orthology.
Class: Metabolism > Amino acid metabolism

Lysine biosynthesis, succinyl-DAP pathway, aspartate => lysine (module M00016, complete in this genome):
(1) L-Aspartate => 4-Phospho-L-aspartate. ATP + L-Aspartate <=> ADP + 4-Phospho-L-aspartate (R00480, EC 2.7.2.4). Catalysed by aspartate kinase: Bcep18194_A5380.
(2) 4-Phospho-L-aspartate => L-Aspartate 4-semialdehyde. L-Aspartate 4-semialdehyde + Orthophosphate + NADP+ <=> 4-Phospho-L-aspartate + NADPH + H+ (R02291, EC 1.2.1.11). Catalysed by aspartate-semialdehyde dehydrogenase: Bcep18194_B2130.
(3) L-Aspartate 4-semialdehyde => (2S,4S)-4-Hydroxy-2,3,4,5-tetrahydrodipicolinate. L-Aspartate 4-semialdehyde + Pyruvate <=> (2S,4S)-4-Hydroxy-2,3,4,5-tetrahydrodipicolinate + H2O (R10147, EC 4.3.3.7). Catalysed by 4-hydroxy-tetrahydrodipicolinate synthase: Bcep18194_C7621, Bcep18194_C7655, Bcep18194_B1372, Bcep18194_A6298, Bcep18194_B0078, Bcep18194_A5401.
(4) (2S,4S)-4-Hydroxy-2,3,4,5-tetrahydrodipicolinate => 2,3,4,5-Tetrahydrodipicolinate. 2,3,4,5-Tetrahydrodipicolinate + NAD+ + H2O <=> (2S,4S)-4-Hydroxy-2,3,4,5-tetrahydrodipicolinate + NADH + H+ (R04198, EC 1.17.1.8). Catalysed by 4-hydroxy-tetrahydrodipicolinate reductase: Bcep18194_A3737. Alternatively: 2,3,4,5-Tetrahydrodipicolinate + NADP+ + H2O <=> (2S,4S)-4-Hydroxy-2,3,4,5-tetrahydrodipicolinate + NADPH + H+ (R04199, EC 1.17.1.8). Catalysed by 4-hydroxy-tetrahydrodipicolinate reductase: Bcep18194_A3737.
(5) 2,3,4,5-Tetrahydrodipicolinate => N-Succinyl-2-L-amino-6-oxoheptanedioate. Succinyl-CoA + 2,3,4,5-Tetrahydrodipicolinate + H2O <=> CoA + N-Succinyl-2-L-amino-6-oxoheptanedioate (R04365, EC 2.3.1.117). Catalysed by 2,3,4,5-tetrahydropyridine-2,6-dicarboxylate N-succinyltransferase: Bcep18194_A5339.
(6) N-Succinyl-2-L-amino-6-oxoheptanedioate <=> N-Succinyl-LL-2,6-diaminoheptanedioate. N-Succinyl-LL-2,6-diaminoheptanedioate + 2-Oxoglutarate <=> N-Succinyl-2-L-amino-6-oxoheptanedioate + L-Glutamate (R04475, EC 2.6.1.17). Catalysed by acetylornithine/N-succinyldiaminopimelate aminotransferase: Bcep18194_A5823; N-succinyldiaminopimelate aminotransferase: Bcep18194_A5338.
(7) N-Succinyl-LL-2,6-diaminoheptanedioate => LL-2,6-Diaminoheptanedioate. N-Succinyl-LL-2,6-diaminoheptanedioate + H2O <=> Succinate + LL-2,6-Diaminoheptanedioate (R02734, EC 3.5.1.18). Catalysed by succinyl-diaminopimelate desuccinylase: Bcep18194_A5341.
(8) LL-2,6-Diaminoheptanedioate <=> meso-2,6-Diaminoheptanedioate (R02735, EC 5.1.1.7). Catalysed by diaminopimelate epimerase: Bcep18194_A6435, Bcep18194_B0095.
(9) meso-2,6-Diaminoheptanedioate => L-Lysine. meso-2,6-Diaminoheptanedioate <=> L-Lysine + CO2 (R00451, EC 4.1.1.20). Catalysed by diaminopimelate decarboxylase: Bcep18194_C7422, Bcep18194_B0837.

Further reactions:
* 2-Oxoadipate <=> L-2-Aminoadipate. L-2-Aminoadipate + 2-Oxoglutarate <=> 2-Oxoadipate + L-Glutamate (R01939, EC 2.6.1.39). Catalysed by 2-aminoadipate transaminase: Bcep18194_A5690, Bcep18194_B2654.
* meso-2,6-Diaminoheptanedioate => UDP-N-acetylmuramoyl-L-alanyl-gamma-D-glutamyl-meso-2,6-diaminopimelate. ATP + UDP-N-acetylmuramoyl-L-alanyl-D-glutamate + meso-2,6-Diaminoheptanedioate <=> ADP + Orthophosphate + UDP-N-acetylmuramoyl-L-alanyl-gamma-D-glutamyl-meso-2,6-diaminopimelate (R02788, EC 6.3.2.13). Catalysed by UDP-N-acetylmuramoyl-L-alanyl-D-glutamate--2,6-diaminopimelate ligase: Bcep18194_A3640.
* UDP-N-acetylmuramoyl-L-alanyl-gamma-D-glutamyl-meso-2,6-diaminopimelate => UDP-N-acetylmuramoyl-L-alanyl-D-glutamyl-6-carboxy-L-lysyl-D-alanyl-D-alanine. ATP + UDP-N-acetylmuramoyl-L-alanyl-gamma-D-glutamyl-meso-2,6-diaminopimelate + D-Alanyl-D-alanine <=> ADP + Orthophosphate + UDP-N-acetylmuramoyl-L-alanyl-D-glutamyl-6-carboxy-L-lysyl-D-alanyl-D-alanine (R04617, EC 6.3.2.10). Catalysed by UDP-N-acetylmuramoyl-tripeptide--D-alanyl-D-alanine ligase: Bcep18194_A3641.
* L-Homoserine <=> L-Aspartate 4-semialdehyde. L-Homoserine + NAD+ <=> L-Aspartate 4-semialdehyde + NADH + H+ (R01773, EC 1.1.1.3). Catalysed by homoserine dehydrogenase: Bcep18194_A5155.
* L-Homoserine <=> L-Aspartate 4-semialdehyde. L-Homoserine + NADP+ <=> L-Aspartate 4-semialdehyde + NADPH + H+ (R01775, EC 1.1.1.3). Catalysed by homoserine dehydrogenase: Bcep18194_A5155.

Modules complete in this genome:
* Lysine biosynthesis, succinyl-DAP pathway, aspartate => lysine (M00016)
